Glycolysis/gluconeogenesis in Prevotella bivia DSM 20514
Subsystem of AGORA2 Prevotella bivia DSM 20514, a genome-scale metabolic model of Prevotella bivia DSM 20514, version 2.01. It holds 24 reactions and 25 genes.
Reactions are grouped by the subsystem they have in other AGORA2 strains.

1. Enolase, EC 4.2.1.11
   D-Glycerate 2-phosphate ⇌ H2O + Phosphoenolpyruvate  (cytoplasm)
   Genes: 868129.3.111_3.peg

2. Pyruvate Kinase, EC 2.7.1.40
   ADP + H+ + Phosphoenolpyruvate → ATP + Pyruvate  (cytoplasm)
   Genes: 868129.3.1878_36.peg

3. Pyruvate,phosphate dikinase., EC 2.7.9.1
   ATP + phosphate + Pyruvate → AMP + H+ + Phosphoenolpyruvate + Diphosphate  (cytoplasm)
   Genes: g.27853.CDS.2067

4. phosphoenolpyruvate synthase, EC 2.7.9.2
   ATP + H2O + Pyruvate → AMP + 2 H+ + Phosphoenolpyruvate + phosphate  (cytoplasm)
   Genes: g.27853.CDS.14

5. fructose-1-phosphate kinase, EC 2.7.1.56
   ATP + D-Fructose 1-phosphate → ADP + D-Fructose 1,6-bisphosphate + H+  (cytoplasm)
   Genes: g.27853.CDS.319

6. Fructose-Bisphosphate Aldolase, EC 4.1.2.13
   D-Fructose 1,6-bisphosphate ⇌ Dihydroxyacetone phosphate + Glyceraldehyde 3-phosphate  (cytoplasm)
   Genes: 868129.3.1451_5.peg

7. Triose-Phosphate Isomerase, EC 5.3.1.1
   Dihydroxyacetone phosphate ⇌ Glyceraldehyde 3-phosphate  (cytoplasm)
   Genes: 868129.3.54_45.peg

8. Glyceraldehyde-3-Phosphate Dehydrogenase, EC 1.2.1.12, 1.2.1.59
   Glyceraldehyde 3-phosphate + NAD+ + phosphate ⇌ 3-Phospho-D-glyceroyl phosphate + H+ + NADH  (cytoplasm)
   Genes: 868129.3.1896_11.peg

9. Diphosphoglyceromutase, EC 5.4.2.4
   3-Phospho-D-glyceroyl phosphate ⇌ 2,3-bisphosphonato-D-glycerate(5-) + H+  (cytoplasm)
   Genes: g.27853.CDS.920

10. Phosphoglycerate Kinase, EC 2.7.2.3
   3-Phospho-D-glycerate + ATP ⇌ 3-Phospho-D-glyceroyl phosphate + ADP  (cytoplasm)
   Genes: 868129.3.452_30.peg

11. Fructose-Bisphosphatase, EC 3.1.3.11
   D-Fructose 1,6-bisphosphate + H2O → D-Fructose 6-phosphate + phosphate  (cytoplasm)
   Genes: 868129.3.178_9.peg

12. beta-D-Glucose 6-phosphate ketol-isomerase, EC 5.3.1.9
   beta-D-glucose 6-phosphate ⇌ D-Fructose 6-phosphate  (cytoplasm)
   Genes: g.27853.CDS.1089

13. Phosphofructokinase, EC 2.7.1.11
   ATP + D-Fructose 6-phosphate → ADP + D-Fructose 1,6-bisphosphate + H+  (cytoplasm)
   Genes: 868129.3.202_22.peg

14. Pyrophosphate--fructose 6-phosphate 1-phosphotransferase, beta subunit (EC 2.7.1.90)
   D-Fructose 6-phosphate + Diphosphate → D-Fructose 1,6-bisphosphate + H+ + phosphate  (cytoplasm)
   Genes: 868129.3.634_26.peg

15. Glucose-6-Phosphate Isomerase, EC 5.3.1.9
   D-Glucose 6-phosphate ⇌ D-Fructose 6-phosphate  (cytoplasm)
   Genes: 868129.3.1525_27.peg

16. aldose 1-epimerase (glucose), reversible, EC 5.1.3.3
   beta D-glucose ⇌ D-glucose  (cytoplasm)
   Genes: g.27853.CDS.558

17. Hexokinase (D-Glucose:ATP), EC 2.7.1.1, 2.7.1.2
   ATP + D-glucose → ADP + D-Glucose 6-phosphate + H+  (cytoplasm)
   Genes: 868129.3.peg.586

18. alpha-D-Glucose 6-phosphate ketol-isomerase, EC 5.3.1.9
   D-Glucose 6-phosphate ⇌ beta-D-glucose 6-phosphate  (cytoplasm)
   Genes: g.27853.CDS.1089

19. phosphoglucomutase, EC 5.4.2.2
   beta D-Glucose 1-phosphate ⇌ beta-D-glucose 6-phosphate  (cytoplasm)
   Genes: g.27853.CDS.1800 or g.27853.CDS.1800

20. Phosphoglucomutase, EC 5.4.2.2, 5.4.2.5, 5.4.2.8
   D-Glucose 1-phosphate ⇌ D-Glucose 6-phosphate  (cytoplasm)
   Genes: g.27853.CDS.188 or g.27853.CDS.1800

21. ATPD-glucose 6-phosphotransferase, EC 2.7.1.1
   ATP + beta D-glucose → ADP + beta-D-glucose 6-phosphate + H+  (cytoplasm)
   Genes: g.27853.CDS.120

22. pyruvate dehydrogenase (dihydrolipoamide dehydrogenase), EC 1.8.1.4
   dihydrolipoamide + NAD+ → H+ + lipoamide + NADH  (cytoplasm)
   Genes: g.27853.CDS.88

23. Phosphofructokinase, EC 2.7.1.11
   ATP + D-Tagatose 6-phosphate → ADP + H+ + D-Tagatose 1,6-biphosphate  (cytoplasm)
   Genes: g.27853.CDS.721 or g.27853.CDS.1943 or g.27853.CDS.1387 or g.27853.CDS.319

24. Phosphoglycerate Mutase, EC 5.4.2.1, 5.4.2.11, 5.4.2.12
   D-Glycerate 2-phosphate ⇌ 3-Phospho-D-glycerate  (cytoplasm)
   Genes: 868129.3.1872_33.peg

Genes: g.27853.CDS.920, 868129.3.111_3.peg, 868129.3.1451_5.peg, 868129.3.178_9.peg, g.27853.CDS.319, g.27853.CDS.1089, g.27853.CDS.558, 868129.3.1896_11.peg, 868129.3.peg.586, g.27853.CDS.120, g.27853.CDS.88, 868129.3.202_22.peg, 868129.3.634_26.peg, g.27853.CDS.721, g.27853.CDS.1943, g.27853.CDS.1387, 868129.3.1525_27.peg, 868129.3.452_30.peg, 868129.3.1872_33.peg, g.27853.CDS.188, g.27853.CDS.1800, g.27853.CDS.2067, g.27853.CDS.14, 868129.3.1878_36.peg, 868129.3.54_45.peg